L-leucine degradation in Cephalopterus ornatus

Class: Amino-acid degradation. Proteins placed by automatic annotation (unreviewed entries).

Sub-pathway: (S)-3-hydroxy-3-methylglutaryl-CoA from 3-isovaleryl-CoA
Step 1 of 3: isovaleryl-CoA dehydrogenase (EC 1.3.8.4); short-chain acyl-CoA dehydrogenase (EC 1.3.8.1). Genes: Ivd (CEPORN_R09279, A0A7K5UP94)
  3-methylbutanoyl-CoA + oxidized [electron-transfer flavoprotein] + H(+) = 3-methylbut-2-enoyl-CoA + reduced [electron-transfer flavoprotein] [RHEA:12276]
  pentanoyl-CoA + oxidized [electron-transfer flavoprotein] + H(+) = (2E)-pentenoyl-CoA + reduced [electron-transfer flavoprotein] [RHEA:43456]
  butanoyl-CoA + oxidized [electron-transfer flavoprotein] + H(+) = (2E)-butenoyl-CoA + reduced [electron-transfer flavoprotein] [RHEA:24004]
  hexanoyl-CoA + oxidized [electron-transfer flavoprotein] + H(+) = (2E)-hexenoyl-CoA + reduced [electron-transfer flavoprotein] [RHEA:43464]
Step 2 of 3: methylcrotonoyl-CoA carboxylase (EC 6.4.1.4). Genes: CEPORN_R03257 (A0A7K5U6B1), Mccc2 (CEPORN_R04319, A0A7K5U816)
  3-methylbut-2-enoyl-CoA + hydrogencarbonate + ATP = 3-methyl-(2E)-glutaconyl-CoA + ADP + phosphate + H(+) [RHEA:13589]
